Carbohydrate-active enzymes of one genome, by CAZy family (locus or protein name [GenBank protein]).
Glycoside Hydrolases (GH) in 28 proteins; GlycosylTransferases (GT) in 43 proteins; Carbohydrate Esterases (CE) in 7 proteins; Carbohydrate-Binding Modules (CBM) in 10 proteins

GH1
  NPD3_3315 [APH20387.1]
  NPD3_68 [APH20108.1]
GH4
  NPD3_2701 (MalH) [APH19414.1]
  NPD3_2711 (MalH) [APH20131.1]
  NPD3_2690 (PagL) [APH19005.1]
  NPD3_2056 [APH20646.1]
GH13
  NPD3_438 [APH18108.1]
  NPD3_747 (TreC) [APH18135.1]
GH14+CBM20
  NPD3_69 (SpoII) [APH19682.1]
GH18
  NPD3_3160 [APH19484.1]
  NPD3_1454 [APH20797.1]
GH18+CBM12
  NPD3_3490 [APH20156.1]
GH18+CBM5+CBM5
  NPD3_3512 [APH17689.1]
GH23
  NPD3_1638 [APH18301.1]
  NPD3_1971 [APH20214.1]
GH25
  NPD3_3196 [APH18834.1]
GH30
  NPD3_66 [APH19490.1]
GH73
  NPD3_536 [APH20399.1]
  NPD3_1743 [APH20721.1]
GH113
  NPD3_163 [APH19640.1]
GH170
  NPD3_206 [APH20730.1]
  NPD3_2050 [APH18546.1]
GHnc
  NPD3_1741 [APH18028.1]
  NPD3_250 [APH20132.1]
  NPD3_1406 [APH19099.1]
GT1
  NPD3_817 [APH18787.1]
GT2
  NPD3_806 [APH18295.1]
  NPD3_832 [APH18465.1]
  NPD3_1330 [APH18260.1]
  NPD3_161 [APH17815.1]
  NPD3_807 [APH20782.1]
  NPD3_1167 [APH19370.1]
  NPD3_1349 [APH18299.1]
  NPD3_1243 [APH20294.1]
  NPD3_2719 [APH17431.1]
  NPD3_810 [APH17502.1]
  NPD3_1352 [APH19483.1]
  NPD3_567 [APH17766.1]
GT2+GT4
  NPD3_833 [APH18714.1]
GT4
  NPD3_2324 [APH19596.1]
  NPD3_1730 [APH20322.1]
  NPD3_2528 [APH18144.1]
  NPD3_1728 [APH18540.1]
  NPD3_1732 [APH18805.1]
  NPD3_1727 [APH18780.1]
  NPD3_1340 [APH19825.1]
  NPD3_1334 [APH19047.1]
  NPD3_3488 (fragment) [APH18288.1]
  NPD3_2533 [APH18013.1]
GT26
  NPD3_1723 [APH17863.1]
GT28
  NPD3_2546 [APH20741.1]
  NPD3_1384 (MurG) [APH20695.1]
GT51
  NPD3_1714 [APH19606.1]
GT84+GH189+GH94
  NPD3_2031 [APH18565.1]
GT100
  NPD3_1312 [APH20676.1]
GT111
  NPD3_1313 [APH20795.1]
GT119
  NPD3_305 (FtsW) [APH20510.1]
  NPD3_3051 (MrdB) [APH20616.1]
  NPD3_1622 (MrdB) [APH17582.1]
  NPD3_2099 [APH20297.1]
GT121
  NPD3_1729 [APH18211.1]
GT132
  NPD3_1734 [APH18324.1]
GTnc
  NPD3_1335 [APH18030.1]
  NPD3_1733 [APH19009.1]
  NPD3_1327 [APH18453.1]
  NPD3_1332 [APH18610.1]
  NPD3_1310 [APH18280.1]
CE4
  NPD3_2781 [APH20789.1]
  NPD3_1722 (PdaA) [APH19105.1]
  NPD3_2645 [APH20190.1]
  NPD3_1792 (PdaB) [APH17929.1]
  NPD3_1424 [APH20425.1]
  NPD3_1400 [APH18814.1]
CE9
  NPD3_1456 (NagA) [APH17389.1]
CBM5
  NPD3_836 [APH19613.1]
  NPD3_835 [APH18377.1]
CBM12
  NPD3_718 [APH18978.1]
CBM50
  NPD3_231 [APH17725.1]
  NPD3_2537 [APH18101.1]
  NPD3_523 [APH18596.1]
CBM50+CBM50+GH18
  NPD3_77 [APH18341.1]

This is Clostridium botulinum CDC_53174.